# Novobiocin biosynthesis - Peptoclostridium acidaminophilum
KEGG pathway eac00401
Organism: Peptoclostridium acidaminophilum (Prokaryotes > Bacteria > Clostridia > Peptoclostridium)
Derived from the reference map by orthology, which does not show that the pathway is active here.
Class: Metabolism > Biosynthesis of other secondary metabolites

[Reactions]
  L-Tyrosine <=> 3-(4-Hydroxyphenyl)pyruvate. L-Tyrosine + 2-Oxoglutarate <=> 3-(4-Hydroxyphenyl)pyruvate + L-Glutamate (R00734, EC 2.6.1.1, 2.6.1.9). Catalysed by aspartate aminotransferase: aspC (EAL2_c17840), EAL2_c06640, EAL2_808p06950; histidinol-phosphate aminotransferase: hisC1 (EAL2_c19240), hisC2 (EAL2_808p04120), hisC1 (EAL2_808p03530); aspartate aminotransferase: yhdR (EAL2_808p04070).
  Prephenate => 3-(4-Hydroxyphenyl)pyruvate. Prephenate + NAD+ <=> 3-(4-Hydroxyphenyl)pyruvate + CO2 + NADH + H+ (R01728, EC 1.3.1.12). Catalysed by prephenate dehydrogenase: tyrA (EAL2_c00900).
